Organism: Chenopodium quinoa
Source: MapMan bin assignment (MapMan store resource 546)

Genes assigned to this bin (2):
- aur62006114-ra
- aur62019375-ra

MapMan bin: Nutrient uptake > nitrogen assimilation > ammonium assimilation > glutamate synthase activities > NADH-dependent glutamate synthase (NADH-GOGAT)
Identifier: 25.1.4.2.2
Parent bin: Nutrient uptake > nitrogen assimilation > ammonium assimilation > glutamate synthase activities
